Pathway: Phosphatidylinositol signaling system - Nakaseomyces glabratus
KEGG pathway cgr04070
Organism: Nakaseomyces glabratus (Eukaryotes > Fungi > Ascomycetes > Saccharomycetes)
The steps and any description are KEGG's general ones. This genome's genes are matched to them by orthology.
Class: Environmental Information Processing > Signal transduction

## Reactions
1D-myo-Inositol 3-phosphate => myo-Inositol. 1D-myo-Inositol 3-phosphate + H2O <=> myo-Inositol + Orthophosphate (R01187, EC 3.1.3.25). Catalysed by myo-inositol-1(or 4)-monophosphatase: GVI51_H00891 (2888626), GVI51_J00209 (2889912).
myo-Inositol + CDP-diacylglycerol => 1-Phosphatidyl-D-myo-inositol. CDP-diacylglycerol + myo-Inositol <=> CMP + 1-Phosphatidyl-D-myo-inositol (R01802, EC 2.7.8.11). Catalysed by CDP-diacylglycerol--inositol 3-phosphatidyltransferase: GVI51_G03025 (2888326).
1-Phosphatidyl-D-myo-inositol => 1,2-Diacyl-sn-glycerol + Inositol 1-phosphate. 1-Phosphatidyl-D-myo-inositol + H2O <=> Inositol 1-phosphate + 1,2-Diacyl-sn-glycerol (R03332, EC 3.1.4.11). Catalysed by phosphatidylinositol phospholipase C, delta: GVI51_A01001 (2886477).
Inositol 1-phosphate => myo-Inositol. Inositol 1-phosphate + H2O <=> myo-Inositol + Orthophosphate (R01185, EC 3.1.3.25). Catalysed by myo-inositol-1(or 4)-monophosphatase: GVI51_H00891, GVI51_J00209.
Phosphatidate => CDP-diacylglycerol. CTP + Phosphatidate <=> Diphosphate + CDP-diacylglycerol (R01799, EC 2.7.7.41). Catalysed by phosphatidate cytidylyltransferase: GVI51_I04499 (2889363).
1-Phosphatidyl-D-myo-inositol => 1-Phosphatidyl-1D-myo-inositol 4-phosphate. ATP + 1-Phosphatidyl-D-myo-inositol <=> ADP + 1-Phosphatidyl-1D-myo-inositol 4-phosphate (R03361, EC 2.7.1.67). Catalysed by phosphatidylinositol 4-kinase A: STT4 (2887144); phosphatidylinositol 4-kinase B: GVI51_J08019 (2889919).
1-Phosphatidyl-1D-myo-inositol 4-phosphate => 1-Phosphatidyl-D-myo-inositol 4,5-bisphosphate. ATP + 1-Phosphatidyl-1D-myo-inositol 4-phosphate <=> ADP + 1-Phosphatidyl-D-myo-inositol 4,5-bisphosphate (R03469, EC 2.7.1.68). Catalysed by 1-phosphatidylinositol-4-phosphate 5-kinase: GVI51_F04961 (2887930).
1-Phosphatidyl-D-myo-inositol 4,5-bisphosphate => D-myo-Inositol 1,4,5-trisphosphate + 1,2-Diacyl-sn-glycerol. 1-Phosphatidyl-D-myo-inositol 4,5-bisphosphate + H2O <=> D-myo-Inositol 1,4,5-trisphosphate + 1,2-Diacyl-sn-glycerol (R03435, EC 3.1.4.11). Catalysed by phosphatidylinositol phospholipase C, delta: GVI51_A01001.
myo-Inositol 4-phosphate => myo-Inositol. myo-Inositol 4-phosphate + H2O <=> myo-Inositol + Orthophosphate (R01186, EC 3.1.3.25). Catalysed by myo-inositol-1(or 4)-monophosphatase: GVI51_H00891, GVI51_J00209.
1D-myo-Inositol 1,3,4,6-tetrakisphosphate => 1D-myo-Inositol 1,3,4,5,6-pentakisphosphate. ATP + 1D-myo-Inositol 1,3,4,6-tetrakisphosphate <=> ADP + 1D-myo-Inositol 1,3,4,5,6-pentakisphosphate (R03478, EC 2.7.1.140). Catalysed by inositol-polyphosphate multikinase: GVI51_E00539 (2887456).
1D-myo-Inositol 1,3,4,5,6-pentakisphosphate => Phytic acid. Phytic acid + ADP <=> 1D-myo-Inositol 1,3,4,5,6-pentakisphosphate + ATP (R05202, EC 2.7.1.158). Catalysed by inositol-pentakisphosphate 2-kinase: GVI51_H07183 (2888465).
Phytic acid => 1-Diphosinositol pentakisphosphate. ATP + Phytic acid <=> ADP + 1-Diphosinositol pentakisphosphate (R05799, EC 2.7.4.24). Catalysed by inositol-hexakisphosphate/diphosphoinositol-pentakisphosphate 1-kinase: VIP1 (2891337).
1-Diphosinositol pentakisphosphate => 1D-myo-Inositol 1,5-bis(diphosphate) 2,3,4,6-tetrakisphosphate. ATP + 1-Diphosinositol pentakisphosphate <=> ADP + 1D-myo-Inositol 1,5-bis(diphosphate) 2,3,4,6-tetrakisphosphate (R10548, EC 2.7.4.21). Catalysed by inositol-hexakisphosphate 5-kinase: GVI51_D04323 (2886979).
Phytic acid => 5-PP-InsP5. ATP + Phytic acid <=> ADP + 5-PP-InsP5 (R09087, EC 2.7.4.21). Catalysed by inositol-hexakisphosphate 5-kinase: GVI51_D04323.
5-PP-InsP5 => 1D-myo-Inositol 1,5-bis(diphosphate) 2,3,4,6-tetrakisphosphate. ATP + 5-PP-InsP5 <=> ADP + 1D-myo-Inositol 1,5-bis(diphosphate) 2,3,4,6-tetrakisphosphate (R08964, EC 2.7.4.24). Catalysed by inositol-hexakisphosphate/diphosphoinositol-pentakisphosphate 1-kinase: VIP1.
1D-myo-Inositol 1,3,4,5-tetrakisphosphate => 1D-myo-Inositol 1,3,4,5,6-pentakisphosphate. ATP + 1D-myo-Inositol 1,3,4,5-tetrakisphosphate <=> ADP + 1D-myo-Inositol 1,3,4,5,6-pentakisphosphate (R10953, EC 2.7.1.151). Catalysed by inositol-polyphosphate multikinase: GVI51_E00539.
D-myo-Inositol 1,4,5-trisphosphate => 1D-myo-Inositol 1,4,5,6-tetrakisphosphate. ATP + D-myo-Inositol 1,4,5-trisphosphate <=> ADP + 1D-myo-Inositol 1,4,5,6-tetrakisphosphate (R05800, EC 2.7.1.151). Catalysed by inositol-polyphosphate multikinase: GVI51_E00539.
1D-myo-Inositol 1,4,5,6-tetrakisphosphate => 1D-myo-Inositol 1,3,4,5,6-pentakisphosphate. ATP + 1D-myo-Inositol 1,4,5,6-tetrakisphosphate <=> ADP + 1D-myo-Inositol 1,3,4,5,6-pentakisphosphate (R05801, EC 2.7.1.151). Catalysed by inositol-polyphosphate multikinase: GVI51_E00539.
1-Phosphatidyl-D-myo-inositol 4,5-bisphosphate => 1-Phosphatidyl-1D-myo-inositol 4-phosphate. 1-Phosphatidyl-D-myo-inositol 4,5-bisphosphate + H2O <=> 1-Phosphatidyl-1D-myo-inositol 4-phosphate + Orthophosphate (R04404, EC 3.1.3.36). Catalysed by synaptojanin: INP53 (2886628), GVI51_G04521 (2888163), GVI51_J02013 (2889789).
1-Phosphatidyl-1D-myo-inositol 3-phosphate => 1-Phosphatidyl-D-myo-inositol. 1-Phosphatidyl-1D-myo-inositol 3-phosphate + H2O <=> 1-Phosphatidyl-D-myo-inositol + Orthophosphate (R03363, EC 3.1.3.67). Catalysed by phosphatidylinositol-3,4,5-trisphosphate 3-phosphatase and dual-specificity protein phosphatase PTEN: GVI51_L03993 (2890770).
1-Phosphatidyl-D-myo-inositol => 1-Phosphatidyl-1D-myo-inositol 3-phosphate. ATP + 1-Phosphatidyl-D-myo-inositol <=> ADP + 1-Phosphatidyl-1D-myo-inositol 3-phosphate (R03362, EC 2.7.1.137). Catalysed by phosphatidylinositol 3-kinase: VPS34 (2888117).
1-Phosphatidyl-1D-myo-inositol 3-phosphate => 1-Phosphatidyl-1D-myo-inositol 3,5-bisphosphate. ATP + 1-Phosphatidyl-1D-myo-inositol 3-phosphate <=> ADP + 1-Phosphatidyl-1D-myo-inositol 3,5-bisphosphate (R05802, EC 2.7.1.150). Catalysed by 1-phosphatidylinositol-3-phosphate 5-kinase: GVI51_K10219 (2890091).
1-Phosphatidyl-1D-myo-inositol 3,5-bisphosphate => 1-Phosphatidyl-1D-myo-inositol 5-phosphate. 1-Phosphatidyl-1D-myo-inositol 3,5-bisphosphate + H2O <=> 1-Phosphatidyl-1D-myo-inositol 5-phosphate + Orthophosphate (R10928, EC 3.1.3.95). Catalysed by myotubularin-related protein 6/7/8: GVI51_C04631 (2886833).
Phosphatidylinositol-3,4,5-trisphosphate => 1-Phosphatidyl-D-myo-inositol 4,5-bisphosphate. Phosphatidylinositol-3,4,5-trisphosphate + H2O <=> 1-Phosphatidyl-D-myo-inositol 4,5-bisphosphate + Orthophosphate (R04513, EC 3.1.3.67). Catalysed by phosphatidylinositol-3,4,5-trisphosphate 3-phosphatase and dual-specificity protein phosphatase PTEN: GVI51_L03993.
Phosphatidylinositol-3,4,5-trisphosphate => 1-Phosphatidyl-1D-myo-inositol 3,4-bisphosphate. Phosphatidylinositol-3,4,5-trisphosphate + H2O <=> 1-Phosphatidyl-1D-myo-inositol 3,4-bisphosphate + Orthophosphate (R09827, EC 3.1.3.36). Catalysed by synaptojanin: INP53, GVI51_G04521, GVI51_J02013.
1-Phosphatidyl-1D-myo-inositol 4-phosphate => 1,2-Diacyl-sn-glycerol + 1D-myo-Inositol 1,4-bisphosphate. 1-Phosphatidyl-1D-myo-inositol 4-phosphate + H2O <=> 1D-myo-Inositol 1,4-bisphosphate + 1,2-Diacyl-sn-glycerol (R10952, EC 3.1.4.11). Catalysed by phosphatidylinositol phospholipase C, delta: GVI51_A01001.
1-Phosphatidyl-1D-myo-inositol 4-phosphate => 1-Phosphatidyl-D-myo-inositol. 1-Phosphatidyl-1D-myo-inositol 4-phosphate + H2O <=> 1-Phosphatidyl-D-myo-inositol + Orthophosphate (R11680, EC 3.1.3.-). Catalysed by phosphatidylinositol 4-phosphatase: GVI51_K00143 (2889955).
1-Phosphatidyl-D-myo-inositol => 1-Phosphatidyl-1D-myo-inositol 5-phosphate. ATP + 1-Phosphatidyl-D-myo-inositol <=> ADP + 1-Phosphatidyl-1D-myo-inositol 5-phosphate (R10951, EC 2.7.1.150). Catalysed by 1-phosphatidylinositol-3-phosphate 5-kinase: GVI51_K10219.

## Other genes on the map
GVI51_M09317 (2891315): uncharacterized protein [K02677; EC 2.7.11.13]
